MapMan bin: Photosynthesis > photophosphorylation > photosystem II > assembly > assembly factor (HCF243)
Species: Fragaria vesca
Database: MapMan bin assignment (PLAZA 5.0)
Identifier: 1.1.1.3.6
Parent bin: Photosynthesis > photophosphorylation > photosystem II > assembly

Genes assigned to this bin (1):
- FvH4_3g19150
